Organism: Caproiciproducens NJN-50, genome GCF_004103755.1 (Clostridia); 2 of 9 orthologous groups of one pathway present.

- UbiA, 4-hydroxybenzoate polyprenyltransferase (COG0382; EC 2.5.1.39): EQM14_RS00780 (WP_128741169.1, 323 aa)
  an all-trans-polyprenyl diphosphate + 4-hydroxybenzoate = a 4-hydroxy-3-(all-trans-polyprenyl)benzoate + diphosphate
- UbiG, 2-polyprenyl-6-hydroxyphenol methylase (COG2227; EC 2.1.1.222): EQM14_RS10170 (WP_164919036.1, 270 aa)
  a 3-(all-trans-polyprenyl)benzene-1,2-diol + S-adenosyl-L-methionine = a 2-methoxy-6-(all-trans-polyprenyl)phenol + S-adenosyl-L-homocysteine + H(+)
Not found in this genome: UbiC (COG3161), UbiD (COG0043), UbiX (COG0163), UbiH (COG0654), AarF (COG0661), COQ7 (COG2941), COQ4 (COG5031)

Pathway or system: Ubiquinone biosynthesis.
